Lelliottia_amnigena_S28_bc28_testmultiplegenomes (TheMEMOLab/SalmonMicrobialGenomeAtlas_SMGA): Reactions with no subsystem
Organism: Lelliottia amnigena
27 reactions and 72 genes.

1. arsenate reductase, EC 1.20.4.1
   arsenate + 2 Reduced glutathione -> arsenite + Oxidized glutathione + H2O  (cytosol)
   Genes: Lelliottia_amnigena_S28_bc28__testmultiplegenomes.RAST.CDS.657

2. ATP synthase (four protons for one ATP), EC 3.6.3.14
   ADP [cytosol] + 4 H+ [extracellular space] + phosphate [cytosol] <-> ATP [cytosol] + H2O [cytosol] + 3 H+ [cytosol]
   Genes: Lelliottia_amnigena_S28_bc28__testmultiplegenomes.RAST.CDS.2324 or Lelliottia_amnigena_S28_bc28__testmultiplegenomes.RAST.CDS.2325 or (Lelliottia_amnigena_S28_bc28__testmultiplegenomes.RAST.CDS.2320 and Lelliottia_amnigena_S28_bc28__testmultiplegenomes.RAST.CDS.2323 and Lelliottia_amnigena_S28_bc28__testmultiplegenomes.RAST.CDS.2319 and Lelliottia_amnigena_S28_bc28__testmultiplegenomes.RAST.CDS.2322 and Lelliottia_amnigena_S28_bc28__testmultiplegenomes.RAST.CDS.2321 and Lelliottia_amnigena_S28_bc28__testmultiplegenomes.RAST.CDS.2327) or Lelliottia_amnigena_S28_bc28__testmultiplegenomes.RAST.CDS.2326

3. enterochelin synthase
   3 (2,3-Dihydroxybenzoyl)adenylate + 3 L-seryl-AMP -> 6 AMP + Enterochelin + 9 H+  (cytosol)
   Genes: Lelliottia_amnigena_S28_bc28__testmultiplegenomes.RAST.CDS.1147

4. formate dehydrogenase (quinone-8: 2 protons), EC 1.2.2.1
   Formate [cytosol] + 3 H+ [cytosol] + Ubiquinone-8 [cytosol] -> CO2 [cytosol] + 2 H+ [extracellular space] + Ubiquinol-8 [cytosol]
   Genes: Lelliottia_amnigena_S28_bc28__testmultiplegenomes.RAST.CDS.2382 and (Lelliottia_amnigena_S28_bc28__testmultiplegenomes.RAST.CDS.1976 or Lelliottia_amnigena_S28_bc28__testmultiplegenomes.RAST.CDS.1975 or Lelliottia_amnigena_S28_bc28__testmultiplegenomes.RAST.CDS.432) and (Lelliottia_amnigena_S28_bc28__testmultiplegenomes.RAST.CDS.4685 or Lelliottia_amnigena_S28_bc28__testmultiplegenomes.RAST.CDS.4686) and (Lelliottia_amnigena_S28_bc28__testmultiplegenomes.RAST.CDS.436 or Lelliottia_amnigena_S28_bc28__testmultiplegenomes.RAST.CDS.2383 or Lelliottia_amnigena_S28_bc28__testmultiplegenomes.RAST.CDS.435 or Lelliottia_amnigena_S28_bc28__testmultiplegenomes.RAST.CDS.2384) and (Lelliottia_amnigena_S28_bc28__testmultiplegenomes.RAST.CDS.4687 or Lelliottia_amnigena_S28_bc28__testmultiplegenomes.RAST.CDS.434) and Lelliottia_amnigena_S28_bc28__testmultiplegenomes.RAST.CDS.2381 and (Lelliottia_amnigena_S28_bc28__testmultiplegenomes.RAST.CDS.433 or Lelliottia_amnigena_S28_bc28__testmultiplegenomes.RAST.CDS.4688)

5. FMNH2-dependent monooxygenase, EC 1.14.14.5
   Reduced FMN + Isethionic acid + O2 -> FMN + glycolaldehyde + H2O + H+ + Sulfite  (cytosol)
   Genes: Lelliottia_amnigena_S28_bc28__testmultiplegenomes.RAST.CDS.783 or Lelliottia_amnigena_S28_bc28__testmultiplegenomes.RAST.CDS.782

6. bio1
   0.00280616 10-Formyltetrahydrofolate + 0.00280616 2-Demethylmenaquinone 8 + 0.00280616 5-Methyltetrahydrofolate + 0.00280616 acyl carrier protein + 0.0250106 Peptidoglycan polymer (n subunits) + 0.00280616 Adenosylcobalamin + 0.427934 L-alanine + 0.00280616 S-Adenosyl-L-methionine + 0.246697 L-arginine + 0.200831 L-asparagine + 0.200831 L-aspartate + 40.1102 ATP + 0.00280616 Biotin + 0.00280616 calcium(2+) + 0.00280616 Chloride + 0.0311453 cardiolipin (tetraoctadecanoyl, n-C18:0) + 0.00280616 CoA + 0.00280616 Co2+ + 0.0250106 core oligosaccharide lipid A + 0.0841036 CTP + 0.00280616 Cu2+ + 0.0761465 L-cysteine + 0.015091 dATP + 0.0169494 dCTP + 0.0169494 dGTP + DNA replication + 0.015091 dTTP + 0.00280616 FAD + 0.00280616 Fe2+ + 0.00280616 Fe3+ + 0.00280616 FMN + 0.219088 L-glutamine + 0.219088 L-glutamate + 0.50987 Glycine + 0.00280616 Reduced glutathione + 0.135407 GTP + 35.5403 H2O + 0.0792636 L-histidine + 0.241799 L-isoleucine + 0.00280616 potassium + 0.375389 L-leucine + 0.285438 L-lysine + 0.127801 L-methionine + 0.00280616 magnesium + 0.00280616 Mn2+ + 0.00280616 Menaquinone 8 + 0.00280616 NAD+ + 0.00280616 NADP+ + 0.0311453 phosphatidylethanolamine (dioctadecanoyl, n-C18:0) + 0.0311453 Phosphatidylglycerol (dioctadecanoyl, n-C18:0) + 0.154519 L-phenylalanine + 0.00280616 Protoheme + 0.184355 L-proline + Protein biosynthesis + 0.00280616 Putrescine + 0.00280616 Pyridoxal 5-phosphate + 0.00280616 Ubiquinone-8 + 0.00280616 Riboflavin + RNA transcription + 0.179456 L-serine + 0.00280616 Siroheme + 0.00280616 sulfate + 0.00280616 Spermidine + 0.00280616 5,6,7,8-Tetrahydrofolate + 0.00280616 Thiamine diphosphate + 0.211073 L-threonine + 0.0472019 L-tryptophan + 0.120677 L-tyrosine + 0.00280616 UDP-N-acetyl-alpha-D-glucosamine(2-) + 0.0250106 Undecaprenyl diphosphate + 0.0908319 UTP + 0.352233 L-valine + 0.00280616 Zinc -> 0.0250106 Peptidoglycan polymer (n-1 subunits) + 40 ADP + 0.00280616 apoprotein + Produced biomass + 0.00280616 Cobinamide + 0.00280616 5,6-Dimethylbenzimidazole + 40 H+ + 39.9972 phosphate + 0.484599 Diphosphate  (cytosol)

7. FMNH2-dependent monooxygenase (methanesulfonate), EC 1.14.14.34, 1.14.14.5, 1.14.14.
   Reduced FMN + methanesulfonate + O2 -> formaldehyde + FMN + H2O + H+ + Sulfite  (cytosol)
   Genes: Lelliottia_amnigena_S28_bc28__testmultiplegenomes.RAST.CDS.782 or Lelliottia_amnigena_S28_bc28__testmultiplegenomes.RAST.CDS.783

8. FMNH2-dependent monooxygenase (ethanesulfonate)
   ethanesulfonate + Reduced FMN + O2 -> Acetaldehyde + FMN + H2O + H+ + Sulfite  (cytosol)
   Genes: Lelliottia_amnigena_S28_bc28__testmultiplegenomes.RAST.CDS.783 or Lelliottia_amnigena_S28_bc28__testmultiplegenomes.RAST.CDS.782

9. FMNH2-dependent monooxygenase (butanesulfonate), EC 1.14.14.5
   butanesulfonate + Reduced FMN + O2 -> Butanal + FMN + H2O + H+ + Sulfite  (cytosol)
   Genes: Lelliottia_amnigena_S28_bc28__testmultiplegenomes.RAST.CDS.783 or Lelliottia_amnigena_S28_bc28__testmultiplegenomes.RAST.CDS.782

10. FMNH2-dependent monooxygenase (sulfoacetate)
   Reduced FMN + O2 + sulfoacetate -> FMN + glyoxylate + H2O + H+ + Sulfite  (cytosol)
   Genes: Lelliottia_amnigena_S28_bc28__testmultiplegenomes.RAST.CDS.782 or Lelliottia_amnigena_S28_bc28__testmultiplegenomes.RAST.CDS.783

11. flavin reductase, EC 1.5.1.30, 1.5.1.41
   H+ + NADPH + Riboflavin -> NADP+ + Reduced riboflavin  (cytosol)
   Genes: Lelliottia_amnigena_S28_bc28__testmultiplegenomes.RAST.CDS.2532

12. flavin reductase (NAD), EC 1.5.1.36, 1.5.1.41
   H+ + NADH + Riboflavin -> NAD+ + Reduced riboflavin  (cytosol)
   Genes: Lelliottia_amnigena_S28_bc28__testmultiplegenomes.RAST.CDS.2532

13. frdo, EC 1.18.1.2
   Reduced ferredoxin + NADP+ -> Oxidized ferredoxin + H+ + NADPH  (cytosol)
   Genes: Lelliottia_amnigena_S28_bc28__testmultiplegenomes.RAST.CDS.2424

14. hydrogenase (ubiquinone-8: 2 protons)
   Hydrogen [cytosol] + 2 H+ [cytosol] + Ubiquinone-8 [cytosol] -> 2 H+ [extracellular space] + Ubiquinol-8 [cytosol]
   Genes: Lelliottia_amnigena_S28_bc28__testmultiplegenomes.RAST.CDS.3364 and (Lelliottia_amnigena_S28_bc28__testmultiplegenomes.RAST.CDS.1006 or Lelliottia_amnigena_S28_bc28__testmultiplegenomes.RAST.CDS.4595 or Lelliottia_amnigena_S28_bc28__testmultiplegenomes.RAST.CDS.4596) and Lelliottia_amnigena_S28_bc28__testmultiplegenomes.RAST.CDS.3369 and Lelliottia_amnigena_S28_bc28__testmultiplegenomes.RAST.CDS.3365 and Lelliottia_amnigena_S28_bc28__testmultiplegenomes.RAST.CDS.3368 and Lelliottia_amnigena_S28_bc28__testmultiplegenomes.RAST.CDS.3367 and Lelliottia_amnigena_S28_bc28__testmultiplegenomes.RAST.CDS.3366

15. NADH dehydrogenase (ubiquinone-8 )
   H+ + NADH + Ubiquinone-8 -> NAD+ + Ubiquinol-8  (cytosol)
   Genes: (Lelliottia_amnigena_S28_bc28__testmultiplegenomes.RAST.CDS.605 or Lelliottia_amnigena_S28_bc28__testmultiplegenomes.RAST.CDS.4691) or Lelliottia_amnigena_S28_bc28__testmultiplegenomes.RAST.CDS.2004 or Lelliottia_amnigena_S28_bc28__testmultiplegenomes.RAST.CDS.4631

16. NADH dehydrogenase (ubiquinone-8 & 3.5 protons), EC 1.6.5.3
   4.5 H+ [cytosol] + NADH [cytosol] + Ubiquinone-8 [cytosol] -> 3.5 H+ [extracellular space] + NAD+ [cytosol] + Ubiquinol-8 [cytosol]
   Genes: Lelliottia_amnigena_S28_bc28__testmultiplegenomes.RAST.CDS.3782 and Lelliottia_amnigena_S28_bc28__testmultiplegenomes.RAST.CDS.3783 and Lelliottia_amnigena_S28_bc28__testmultiplegenomes.RAST.CDS.3787 and Lelliottia_amnigena_S28_bc28__testmultiplegenomes.RAST.CDS.3792 and Lelliottia_amnigena_S28_bc28__testmultiplegenomes.RAST.CDS.3788 and Lelliottia_amnigena_S28_bc28__testmultiplegenomes.RAST.CDS.3785 and Lelliottia_amnigena_S28_bc28__testmultiplegenomes.RAST.CDS.3791 and Lelliottia_amnigena_S28_bc28__testmultiplegenomes.RAST.CDS.3781 and Lelliottia_amnigena_S28_bc28__testmultiplegenomes.RAST.CDS.3784 and Lelliottia_amnigena_S28_bc28__testmultiplegenomes.RAST.CDS.3789 and Lelliottia_amnigena_S28_bc28__testmultiplegenomes.RAST.CDS.3786 and Lelliottia_amnigena_S28_bc28__testmultiplegenomes.RAST.CDS.3782 and Lelliottia_amnigena_S28_bc28__testmultiplegenomes.RAST.CDS.3780 and Lelliottia_amnigena_S28_bc28__testmultiplegenomes.RAST.CDS.3790

17. Nitrate reductase (Ubiquinol-8)
   2 H+ [cytosol] + Nitrate [cytosol] + Ubiquinol-8 [cytosol] -> H2O [cytosol] + 2 H+ [extracellular space] + Nitrite [cytosol] + Ubiquinone-8 [cytosol]
   Genes: ((Lelliottia_amnigena_S28_bc28__testmultiplegenomes.RAST.CDS.4678 or Lelliottia_amnigena_S28_bc28__testmultiplegenomes.RAST.CDS.4397) and (Lelliottia_amnigena_S28_bc28__testmultiplegenomes.RAST.CDS.4400 or Lelliottia_amnigena_S28_bc28__testmultiplegenomes.RAST.CDS.4675) and (Lelliottia_amnigena_S28_bc28__testmultiplegenomes.RAST.CDS.4677 or Lelliottia_amnigena_S28_bc28__testmultiplegenomes.RAST.CDS.4398) and (Lelliottia_amnigena_S28_bc28__testmultiplegenomes.RAST.CDS.4399 or Lelliottia_amnigena_S28_bc28__testmultiplegenomes.RAST.CDS.4676)) or Lelliottia_amnigena_S28_bc28__testmultiplegenomes.RAST.CDS.4392

18. nitrite Reductase (NADH), EC 1.7.1.15, 1.7.1.4
   5 H+ + 3 NADH + Nitrite -> 2 H2O + 3 NAD+ + Ammonium  (cytosol)
   Genes: Lelliottia_amnigena_S28_bc28__testmultiplegenomes.RAST.CDS.4392 and Lelliottia_amnigena_S28_bc28__testmultiplegenomes.RAST.CDS.2714 and (Lelliottia_amnigena_S28_bc28__testmultiplegenomes.RAST.CDS.2715 or Lelliottia_amnigena_S28_bc28__testmultiplegenomes.RAST.CDS.4391)

19. Nitrite reductase (NADP), EC 1.7.1.4
   5 H+ + 3 NADPH + Nitrite -> 2 H2O + 3 NADP+ + Ammonium  (cytosol)
   Genes: Lelliottia_amnigena_S28_bc28__testmultiplegenomes.RAST.CDS.2714 or (Lelliottia_amnigena_S28_bc28__testmultiplegenomes.RAST.CDS.2715 or Lelliottia_amnigena_S28_bc28__testmultiplegenomes.RAST.CDS.4391)

20. polyphosphate kinase
   ATP + Diphosphate -> ADP + triphosphate(5-)  (cytosol)
   Genes: Lelliottia_amnigena_S28_bc28__testmultiplegenomes.RAST.CDS.3633

21. polyphosphate kinase
   ATP + phosphate <-> ADP + Diphosphate  (cytosol)
   Genes: Lelliottia_amnigena_S28_bc28__testmultiplegenomes.RAST.CDS.3633

22. Dimethyl sulfoxide reductase (Menaquinol 8)
   Dimethyl sulfoxide + Menaquinol 8 -> Dimethyl sulfide + H2O + Menaquinone 8  (cytosol)
   Genes: Lelliottia_amnigena_S28_bc28__testmultiplegenomes.RAST.CDS.828 or Lelliottia_amnigena_S28_bc28__testmultiplegenomes.RAST.CDS.826 or Lelliottia_amnigena_S28_bc28__testmultiplegenomes.RAST.CDS.827

23. NADH dehydrogenase (menaquinone-8 & 0 protons)
   H+ + Menaquinone 8 + NADH -> Menaquinol 8 + NAD+  (cytosol)
   Genes: Lelliottia_amnigena_S28_bc28__testmultiplegenomes.RAST.CDS.4691 or Lelliottia_amnigena_S28_bc28__testmultiplegenomes.RAST.CDS.605

24. Nitrate reductase (Menaquinol-8)
   2 H+ [cytosol] + Menaquinol 8 [cytosol] + Nitrate [cytosol] -> H2O [cytosol] + 2 H+ [extracellular space] + Menaquinone 8 [cytosol] + Nitrite [cytosol]
   Genes: ((Lelliottia_amnigena_S28_bc28__testmultiplegenomes.RAST.CDS.4397 or Lelliottia_amnigena_S28_bc28__testmultiplegenomes.RAST.CDS.4678) and (Lelliottia_amnigena_S28_bc28__testmultiplegenomes.RAST.CDS.4400 or Lelliottia_amnigena_S28_bc28__testmultiplegenomes.RAST.CDS.4675) and (Lelliottia_amnigena_S28_bc28__testmultiplegenomes.RAST.CDS.4676 or Lelliottia_amnigena_S28_bc28__testmultiplegenomes.RAST.CDS.4399) and (Lelliottia_amnigena_S28_bc28__testmultiplegenomes.RAST.CDS.4677 or Lelliottia_amnigena_S28_bc28__testmultiplegenomes.RAST.CDS.4398)) or Lelliottia_amnigena_S28_bc28__testmultiplegenomes.RAST.CDS.4392 or (Lelliottia_amnigena_S28_bc28__testmultiplegenomes.RAST.CDS.2715 or Lelliottia_amnigena_S28_bc28__testmultiplegenomes.RAST.CDS.4391)

25. Dimethyl sulfoxide reductase (Demethylmenaquinol 8)
   2-Demethylmenaquinol 8 + Dimethyl sulfoxide -> 2-Demethylmenaquinone 8 + Dimethyl sulfide + H2O  (cytosol)
   Genes: Lelliottia_amnigena_S28_bc28__testmultiplegenomes.RAST.CDS.828 or Lelliottia_amnigena_S28_bc28__testmultiplegenomes.RAST.CDS.826 or Lelliottia_amnigena_S28_bc28__testmultiplegenomes.RAST.CDS.827

26. NADH dehydrogenase (demethylmenaquinone-8 & 0 protons)
   2-Demethylmenaquinone 8 + H+ + NADH -> 2-Demethylmenaquinol 8 + NAD+  (cytosol)
   Genes: Lelliottia_amnigena_S28_bc28__testmultiplegenomes.RAST.CDS.605 or Lelliottia_amnigena_S28_bc28__testmultiplegenomes.RAST.CDS.4691

27. Trimethylamine N-oxide reductase (demethylmenaquinol 8)
   2-Demethylmenaquinol 8 + H+ + Trimethylamine N-oxide -> 2-Demethylmenaquinone 8 + H2O + trimethylamine  (cytosol)
   Genes: Lelliottia_amnigena_S28_bc28__testmultiplegenomes.RAST.CDS.828 or Lelliottia_amnigena_S28_bc28__testmultiplegenomes.RAST.CDS.826 or Lelliottia_amnigena_S28_bc28__testmultiplegenomes.RAST.CDS.827

Genes: Lelliottia_amnigena_S28_bc28__testmultiplegenomes.RAST.CDS.657, Lelliottia_amnigena_S28_bc28__testmultiplegenomes.RAST.CDS.2324, Lelliottia_amnigena_S28_bc28__testmultiplegenomes.RAST.CDS.2325, Lelliottia_amnigena_S28_bc28__testmultiplegenomes.RAST.CDS.2320, Lelliottia_amnigena_S28_bc28__testmultiplegenomes.RAST.CDS.2323, Lelliottia_amnigena_S28_bc28__testmultiplegenomes.RAST.CDS.2319, Lelliottia_amnigena_S28_bc28__testmultiplegenomes.RAST.CDS.2322, Lelliottia_amnigena_S28_bc28__testmultiplegenomes.RAST.CDS.2321, Lelliottia_amnigena_S28_bc28__testmultiplegenomes.RAST.CDS.2327, Lelliottia_amnigena_S28_bc28__testmultiplegenomes.RAST.CDS.2326, Lelliottia_amnigena_S28_bc28__testmultiplegenomes.RAST.CDS.828, Lelliottia_amnigena_S28_bc28__testmultiplegenomes.RAST.CDS.826, Lelliottia_amnigena_S28_bc28__testmultiplegenomes.RAST.CDS.827, Lelliottia_amnigena_S28_bc28__testmultiplegenomes.RAST.CDS.1147, Lelliottia_amnigena_S28_bc28__testmultiplegenomes.RAST.CDS.2382, Lelliottia_amnigena_S28_bc28__testmultiplegenomes.RAST.CDS.1976, Lelliottia_amnigena_S28_bc28__testmultiplegenomes.RAST.CDS.1975, Lelliottia_amnigena_S28_bc28__testmultiplegenomes.RAST.CDS.432, Lelliottia_amnigena_S28_bc28__testmultiplegenomes.RAST.CDS.4685, Lelliottia_amnigena_S28_bc28__testmultiplegenomes.RAST.CDS.4686, Lelliottia_amnigena_S28_bc28__testmultiplegenomes.RAST.CDS.436, Lelliottia_amnigena_S28_bc28__testmultiplegenomes.RAST.CDS.2383, Lelliottia_amnigena_S28_bc28__testmultiplegenomes.RAST.CDS.435, Lelliottia_amnigena_S28_bc28__testmultiplegenomes.RAST.CDS.2384, Lelliottia_amnigena_S28_bc28__testmultiplegenomes.RAST.CDS.4687, Lelliottia_amnigena_S28_bc28__testmultiplegenomes.RAST.CDS.434, Lelliottia_amnigena_S28_bc28__testmultiplegenomes.RAST.CDS.2381, Lelliottia_amnigena_S28_bc28__testmultiplegenomes.RAST.CDS.433, Lelliottia_amnigena_S28_bc28__testmultiplegenomes.RAST.CDS.4688, Lelliottia_amnigena_S28_bc28__testmultiplegenomes.RAST.CDS.783, Lelliottia_amnigena_S28_bc28__testmultiplegenomes.RAST.CDS.782, Lelliottia_amnigena_S28_bc28__testmultiplegenomes.RAST.CDS.2532, Lelliottia_amnigena_S28_bc28__testmultiplegenomes.RAST.CDS.2424, Lelliottia_amnigena_S28_bc28__testmultiplegenomes.RAST.CDS.3364, Lelliottia_amnigena_S28_bc28__testmultiplegenomes.RAST.CDS.1006, Lelliottia_amnigena_S28_bc28__testmultiplegenomes.RAST.CDS.4595, Lelliottia_amnigena_S28_bc28__testmultiplegenomes.RAST.CDS.4596, Lelliottia_amnigena_S28_bc28__testmultiplegenomes.RAST.CDS.3369, Lelliottia_amnigena_S28_bc28__testmultiplegenomes.RAST.CDS.3365, Lelliottia_amnigena_S28_bc28__testmultiplegenomes.RAST.CDS.3368, Lelliottia_amnigena_S28_bc28__testmultiplegenomes.RAST.CDS.3367, Lelliottia_amnigena_S28_bc28__testmultiplegenomes.RAST.CDS.3366, Lelliottia_amnigena_S28_bc28__testmultiplegenomes.RAST.CDS.4691, Lelliottia_amnigena_S28_bc28__testmultiplegenomes.RAST.CDS.605, Lelliottia_amnigena_S28_bc28__testmultiplegenomes.RAST.CDS.2004, Lelliottia_amnigena_S28_bc28__testmultiplegenomes.RAST.CDS.4631, Lelliottia_amnigena_S28_bc28__testmultiplegenomes.RAST.CDS.3782, Lelliottia_amnigena_S28_bc28__testmultiplegenomes.RAST.CDS.3783, Lelliottia_amnigena_S28_bc28__testmultiplegenomes.RAST.CDS.3787, Lelliottia_amnigena_S28_bc28__testmultiplegenomes.RAST.CDS.3792, Lelliottia_amnigena_S28_bc28__testmultiplegenomes.RAST.CDS.3788, Lelliottia_amnigena_S28_bc28__testmultiplegenomes.RAST.CDS.3785, Lelliottia_amnigena_S28_bc28__testmultiplegenomes.RAST.CDS.3791, Lelliottia_amnigena_S28_bc28__testmultiplegenomes.RAST.CDS.3781, Lelliottia_amnigena_S28_bc28__testmultiplegenomes.RAST.CDS.3784, Lelliottia_amnigena_S28_bc28__testmultiplegenomes.RAST.CDS.3789, Lelliottia_amnigena_S28_bc28__testmultiplegenomes.RAST.CDS.3786, Lelliottia_amnigena_S28_bc28__testmultiplegenomes.RAST.CDS.3780, Lelliottia_amnigena_S28_bc28__testmultiplegenomes.RAST.CDS.3790, Lelliottia_amnigena_S28_bc28__testmultiplegenomes.RAST.CDS.4678, Lelliottia_amnigena_S28_bc28__testmultiplegenomes.RAST.CDS.4397, Lelliottia_amnigena_S28_bc28__testmultiplegenomes.RAST.CDS.4400, Lelliottia_amnigena_S28_bc28__testmultiplegenomes.RAST.CDS.4675, Lelliottia_amnigena_S28_bc28__testmultiplegenomes.RAST.CDS.4677, Lelliottia_amnigena_S28_bc28__testmultiplegenomes.RAST.CDS.4398, Lelliottia_amnigena_S28_bc28__testmultiplegenomes.RAST.CDS.4399, Lelliottia_amnigena_S28_bc28__testmultiplegenomes.RAST.CDS.4676, Lelliottia_amnigena_S28_bc28__testmultiplegenomes.RAST.CDS.4392, Lelliottia_amnigena_S28_bc28__testmultiplegenomes.RAST.CDS.2715, Lelliottia_amnigena_S28_bc28__testmultiplegenomes.RAST.CDS.4391, Lelliottia_amnigena_S28_bc28__testmultiplegenomes.RAST.CDS.2714, Lelliottia_amnigena_S28_bc28__testmultiplegenomes.RAST.CDS.3633